# Redox homeostasis > thiol-based redox regulation > methionine sulfoxide reductase activities

Organism: Durio zibethinus
Source: MapMan bin assignment (PLAZA 5.0)

Redox homeostasis > thiol-based redox regulation > methionine sulfoxide reductase activities > methionine S-enantiomer sulfoxide reductase (MsrA) (4):
Duzib205G1130, Duzib264G0346, Duzib147G1611, Duzib205G1905

Redox homeostasis > thiol-based redox regulation > methionine sulfoxide reductase activities > methionine R-enantiomer sulfoxide reductase (MsrB) (5):
Duzib052G1192, Duzib132G0572, Duzib187G0820, Duzib212G0089, Duzib213G0279

Identifier: 10.4.4
Parent bin: Redox homeostasis > thiol-based redox regulation
Child terms with annotated genes: Redox homeostasis > thiol-based redox regulation > methionine sulfoxide reductase activities > methionine S-enantiomer sulfoxide reductase (MsrA) (4); Redox homeostasis > thiol-based redox regulation > methionine sulfoxide reductase activities > methionine R-enantiomer sulfoxide reductase (MsrB) (5)
